CMP-3-deoxy-D-manno-octulosonate biosynthesis in Chitinophaga arvensicola

Class: Nucleotide-sugar biosynthesis. Proteins placed by automatic annotation (unreviewed entries).

Sub-pathway: CMP-3-deoxy-D-manno-octulosonate from 3-deoxy-D-manno-octulosonate and CTP
Step 1 of 1: 3-deoxy-manno-octulosonate cytidylyltransferase (EC 2.7.7.38). Genes: kdsB (SAMN04488122_0604, A0A1I0P6Z3)
  3-deoxy-alpha-D-manno-oct-2-ulosonate + CTP = CMP-3-deoxy-beta-D-manno-octulosonate + diphosphate [RHEA:23448]
